Serine biosynthesis in Actinoalloteichus hoggarensis DSM 45943

Genome GCF_002234535.1 (Actinomycetota); 4 of 4 orthologous groups present.

- SerA, Phosphoglycerate dehydrogenase (COG0111; EC 1.1.1.95): AHOG_RS00915 (WP_093939673.1, 313 aa), AHOG_RS05310 (WP_245856575.1, 303 aa), AHOG_RS10960 (WP_093941273.1, 326 aa), AHOG_RS16930 (WP_093942225.1, 413 aa), AHOG_RS20755 (WP_093944657.1, 329 aa), AHOG_RS22210 (WP_093943070.1, 338 aa), AHOG_RS23950 (WP_093943339.1, 532 aa), AHOG_RS24025 (WP_093943351.1, 304 aa)
- SerC, Phosphoserine aminotransferase (COG1932; EC 2.6.1.52): AHOG_RS26205 (WP_093943698.1, 378 aa)
- SerB, Phosphoserine phosphatase (COG0560; EC 3.1.3.3): AHOG_RS01320 (WP_245856503.1, 277 aa), AHOG_RS02225 (WP_093939876.1, 301 aa), AHOG_RS05910 (WP_245856849.1, 401 aa), AHOG_RS20850 (WP_093942848.1, 225 aa)
- GlyA, Glycine/serine hydroxymethyltransferase (COG0112; EC 2.1.2.1): AHOG_RS06780 (WP_093940585.1, 427 aa)
